Glycine and Serine Metabolism in Glaciecola pallidula DSM 14239 ACAM 615
Subsystem of EMBL GEMs Glaciecola pallidula DSM 14239 ACAM 615, a genome-scale metabolic model of Glaciecola pallidula DSM 14239 ACAM 615. It holds 10 reactions and 11 genes.
The model file names no subsystems; reactions are grouped by the subsystem or pathway that their identifiers have in BiGG, VMH, KEGG or MetaCyc, so a group may be only a fragment of its pathway.

- NADP+ + D-Serine <=> 2-Aminomalonate semialdehyde + H+ + NADPH in the cytosol. D-serine dehydrogenase, encoded by WP_051288647.1.
- NADP+ + L-Serine <=> 2-Aminomalonate semialdehyde + H+ + NADPH in the cytosol. L-serine dehydrogenase (EC 1.1.1.276), encoded by WP_034897044.1 or WP_051288647.1.
- 3-Phospho-D-glycerate + NAD+ => 3-Phosphohydroxypyruvate + H+ + NADH in the cytosol. Phosphoglycerate dehydrogenase (EC 1.1.1.95), encoded by WP_006012711.1.
- 3-Phosphohydroxypyruvate + L-Glutamate => 2-Oxoglutarate + O-Phospho-L-serine in the cytosol. Phosphoserine transaminase (EC 2.6.1.52), encoded by WP_006012073.1.
- H2O + O-Phospho-L-serine => Phosphate + L-Serine in the cytosol. Phosphoserine phosphatase (L-serine) (EC 3.1.3.3), encoded by WP_006009339.1 or WP_006009916.1.
- L-Serine + 5,6,7,8-Tetrahydrofolate <=> Glycine + H2O + 5,10-Methylenetetrahydrofolate in the cytosol. Glycine hydroxymethyltransferase, reversible (EC 2.1.2.1), encoded by WP_006011214.1.
- Acetyl-CoA + Glycine <=> L-2-Amino-3-oxobutanoate + CoA in the cytosol. Glycine C-acetyltransferase (EC 2.3.1.37), encoded by WP_006008029.1.
- L-Serine => Ammonium + Pyruvate in the cytosol. L-serine deaminase (EC 4.3.1.19), encoded by WP_006010127.1 or WP_051288462.1.
- D-Serine => Ammonium + Pyruvate in the cytosol. D-serine deaminase (EC 4.3.1.18), no gene assigned.
- NAD+ + L-Threonine => L-2-Amino-3-oxobutanoate + H+ + NADH in the cytosol. L-threonine dehydrogenase (EC 1.1.1.103), encoded by WP_026843499.1.